A KEGG organism pathway
Organism: Geomonas subterranea (Prokaryotes > Bacteria > Thermodesulfobacteriota > Geomonas)
Projected from a reference pathway through KEGG orthologs, so not all of it need apply to this organism.

Reaction sequence 1 (genes listed for only part of it):
1) Acetyl-CoA + Oxaloacetate <=> Citrate. Citrate + CoA <=> Acetyl-CoA + H2O + Oxaloacetate (R00351, EC 2.3.3.1). Catalysed by citrate synthase: KP001_03270.
2) Citrate <=> cis-Aconitate. Citrate <=> cis-Aconitate + H2O (R01325, EC 4.2.1.3). Catalysed by aconitate hydratase: acnA (KP001_05405); aconitate hydratase 2 / 2-methylisocitrate dehydratase: acnB (KP001_00900).
3) cis-Aconitate <=> Isocitrate. Isocitrate <=> cis-Aconitate + H2O (R01900, EC 4.2.1.3). Catalysed by aconitate hydratase: acnA; aconitate hydratase 2 / 2-methylisocitrate dehydratase: acnB.
4) Isocitrate => Glyoxylate. Reaction R00479. No gene is listed for this step.
5) Acetyl-CoA + Glyoxylate => (S)-Malate. Reaction R00472 or R00473 then R10612. No gene is listed for this step.
6) (S)-Malate <=> Oxaloacetate. (S)-Malate + NAD+ <=> Oxaloacetate + NADH + H+ (R00342, EC 1.1.1.37). Catalysed by malate dehydrogenase: mdh (KP001_09315).

Reaction sequence 2 (genes listed for only part of it):
1) Propanoyl-CoA => (S)-Methylmalonyl-CoA. Reaction R01859. No gene is listed for this step.
2) (S)-Methylmalonyl-CoA => (R)-Methylmalonyl-CoA. (R)-Methylmalonyl-CoA <=> (S)-Methylmalonyl-CoA (R02765, EC 5.1.99.1). Catalysed by methylmalonyl-CoA/ethylmalonyl-CoA epimerase: mce (KP001_13430).
3) (R)-Methylmalonyl-CoA <=> Succinyl-CoA (R00833, EC 5.4.99.2). Catalysed by methylmalonyl-CoA mutase, N-terminal domain: KP001_13425; methylmalonyl-CoA mutase, C-terminal domain: KP001_07940.

Further reactions:
  Acetyl-CoA => Acetoacetyl-CoA. 2 Acetyl-CoA <=> CoA + Acetoacetyl-CoA (R00238, EC 2.3.1.9). Catalysed by acetyl-CoA C-acetyltransferase: KP001_01530, KP001_02010, KP001_08780.
  (2S)-Ethylmalonyl-CoA <=> (2R)-Ethylmalonyl-CoA (R09979, EC 5.1.99.1). Catalysed by methylmalonyl-CoA/ethylmalonyl-CoA epimerase: mce.
  2-Phosphoglycolate => Glycolate. 2-Phosphoglycolate + H2O <=> Glycolate + Orthophosphate (R01334, EC 3.1.3.18). Catalysed by phosphoglycolate phosphatase: KP001_12340.
  Glycolate + Oxygen <=> Glyoxylate + Hydrogen peroxide (R00475, EC 1.1.3.15). Catalysed by glycolate dehydrogenase FAD-linked subunit: KP001_09345, KP001_13400; glycolate dehydrogenase iron-sulfur subunit: KP001_09340, KP001_13405.
  Glycine => L-Serine. 5,10-Methylenetetrahydrofolate + Glycine + H2O <=> Tetrahydrofolate + L-Serine (R00945, EC 2.1.2.1). Catalysed by glycine hydroxymethyltransferase: KP001_10360.
  Hydroxypyruvate => D-Glycerate. D-Glycerate + NAD+ <=> Hydroxypyruvate + NADH + H+ (R01388, EC 1.1.1.29). Catalysed by glycerate dehydrogenase: KP001_03255, KP001_14950.
  Glycine => Ammonia. Glycine + Tetrahydrofolate + NAD+ <=> 5,10-Methylenetetrahydrofolate + Ammonia + CO2 + NADH + H+ (R01221, EC 1.4.1.27). Catalysed by glycine cleavage system P protein (glycine dehydrogenase) subunit 1: gcvPA (KP001_14335); glycine cleavage system P protein (glycine dehydrogenase) subunit 2: gcvPB (KP001_14330); dihydrolipoyl dehydrogenase: lpdA (KP001_12625); glycine cleavage system T protein (aminomethyltransferase): gcvT (KP001_14345); glycine cleavage system H protein: gcvH (KP001_02840), gcvH (KP001_14340).
  Formate <=> CO2. Formate + NAD+ <=> H+ + CO2 + NADH (R00519, EC 1.17.1.9). Catalysed by formate dehydrogenase major subunit: fdnG (KP001_04910); formate dehydrogenase iron-sulfur subunit: KP001_04915.
  Glycolate => Glyoxylate. Glycolate + Acceptor <=> Glyoxylate + Reduced acceptor (R00476, EC 1.1.99.14). Catalysed by glycolate dehydrogenase FAD-linked subunit: KP001_09345, KP001_13400; glycolate dehydrogenase iron-sulfur subunit: KP001_09340, KP001_13405.
  Glycolate <=> Glyoxylate. Glycolate + NAD+ <=> Glyoxylate + NADH + H+ (R00717, EC 1.1.1.29). Catalysed by glycerate dehydrogenase: KP001_03255, KP001_14950.
  L-Glutamate => L-Glutamine. ATP + L-Glutamate + Ammonia <=> ADP + Orthophosphate + L-Glutamine (R00253, EC 6.3.1.2). Catalysed by glutamine synthetase: glnA (KP001_10225), KP001_10235.
  D-Glycerate => 2-Phospho-D-glycerate. D-Glycerate + ATP <=> 2-Phospho-D-glycerate + ADP (R08572, EC 2.7.1.165). Catalysed by glycerate 2-kinase: KP001_18970.
  Acetate => Acetyl-CoA. ATP + Acetate + CoA <=> AMP + Diphosphate + Acetyl-CoA (R00235, EC 6.2.1.1). Catalysed by acetyl-CoA synthetase: KP001_20220.
  N-Formylderivatives => Formate. L-Formylkynurenine + H2O <=> Formate + L-Kynurenine (R01959, EC 3.5.1.9). Catalysed by arylformamidase: KP001_19085.

Compounds on the reference map, across all species:
Oxygen; CO2; Ammonia; Pyruvate; Acetyl-CoA; L-Glutamate; 2-Oxoglutarate; Hydrogen peroxide; Acetate; Oxaloacetate; Glycine; Succinate; Glyoxylate; Formate; L-Glutamine; L-Serine; Succinyl-CoA; Propanoyl-CoA; Glycerone phosphate; Butanoyl-CoA; (S)-Malate; Citrate; Glycolate; Hydroxypyruvate; 3-Phospho-D-glycerate; Oxalate; D-Glycerate; Glycolaldehyde; Isocitrate; Oxalyl-CoA; Acetoacetyl-CoA; cis-Aconitate; meso-Tartaric acid; 2-Phospho-D-glycerate; (S)-Methylmalonyl-CoA; Formyl-CoA; Crotonoyl-CoA; Pentanoyl-CoA; (R,R)-Tartaric acid; Dihydroxyfumarate; 2-Phosphoglycolate; 4-Hydroxy-2-oxoglutarate; 2-Hydroxy-3-oxopropanoate; D-Ribulose 1,5-bisphosphate; (R)-Methylmalonyl-CoA; Ethylene glycol; Mesaconate; 3-Ethylmalate; 3-Oxalomalate; 3-Propylmalate; Formyl phosphate; 2-Hydroxy-3-oxoadipate; 2-Hydroxy-3-oxosuccinate; trans-2,3-Epoxysuccinate; (R)-3-Hydroxybutanoyl-CoA; L-threo-3-Methylaspartate; L-Malyl-CoA; L-erythro-3-Methylmalyl-CoA; 2-Methylfumaryl-CoA; N-Formylderivatives; (2S)-Ethylmalonyl-CoA; (2S)-Methylsuccinyl-CoA; (2R)-Ethylmalonyl-CoA; D-Ribulose 1-phosphate

The pathway described above: Glyoxylate and dicarboxylate metabolism - Geomonas subterranea
KEGG pathway gsub00630
Class: Metabolism > Carbohydrate metabolism

Modules complete in this genome:
  Glycine cleavage system (M00621)

Related pathways:
  Glycolysis / Gluconeogenesis; Citrate cycle (TCA cycle); Pentose phosphate pathway; Ascorbate and aldarate metabolism; Fatty acid degradation; Purine metabolism; Alanine, aspartate and glutamate metabolism; Glycine, serine and threonine metabolism; Pyruvate metabolism; Carbon fixation by Calvin cycle; Vitamin B6 metabolism; Nitrogen metabolism
